Roseitalea-porphyridii (paromita98/RECONSTRUCTION-OF-GENOME-SCALE-METABOLIC-MODEL): methylglyoxal degradation III
Organism: Roseitalea porphyridii
26 reactions and 1 gene.

1. Glycerol:NAD+ oxidoreductase (rxn00763_c0), EC 1.1.1.1
   NAD + Glycerol ⇌ H+ + NADH + D-Glyceraldehyde  (cytosol)
   Genes: NZ_CP036532_1_1157772_1158878

2. Glycerol:NADP+ oxidoreductase (rxn00765_c0), EC 1.1.1.21, 1.1.1.139
   NADP + Glycerol ⇌ H+ + NADPH + D-Glyceraldehyde  (cytosol)

3. Xylitol:NADP+ oxidoreductase (rxn01043_c0), EC 1.1.1.21, 1.1.1.139
   NADP + Xylitol ⇌ H+ + NADPH + Xylose  (cytosol)

4. L-Arabitol:NAD+ 1-oxidoreductase (rxn01290_c0), EC 1.1.1.21, 1.1.1.139
   NAD + L-Lyxitol ⇌ H+ + NADH + L-Arabinose  (cytosol)

5. L-Arabitol:NADP+ 1-oxidoreductase (rxn01291_c0), EC 1.1.1.21, 1.1.1.139
   NADP + L-Lyxitol ⇌ H+ + NADPH + L-Arabinose  (cytosol)

6. D-Glucitol:NADP+ 1-oxidoreductase (rxn01310_c0), EC 1.1.1.21, 1.1.1.139
   NADP + Sorbitol ⇌ H+ + D-Glucose + NADPH  (cytosol)

7. Propane-1,2-diol:NAD+ 1-oxidoreductase (rxn01879_c0), EC 1.1.1.21, 1.1.1.139
   NADP + 1,2-Propanediol ⇌ H+ + NADPH + Lactaldehyde  (cytosol)

8. Lactaldehyde:NAD+ 1-oxidoreductase (rxn01835_c0), EC 1.1.1.21, 1.1.1.139
   NAD + Lactaldehyde ⇌ H+ + NADH + 2-Oxopropanal  (cytosol)

9. (R)-Lactaldehyde:NAD+ oxidoreductase (rxn01831_c0), EC 1.1.1.78
   NAD + D-Lactaldehyde ⇌ H+ + NADH + 2-Oxopropanal  (cytosol)

10. Lactaldehyde:NAD+ 1-oxidoreductase (rxn15341_c0), EC 1.1.1.21, 1.1.1.139
   NAD + L-Lactaldehyde ⇌ H+ + NADH + 2-Oxopropanal  (cytosol)

11. Alditol:NAD+ 1-oxidoreductase (rxn06252_c0), EC 1.1.1.21, 1.1.1.139
   NAD + Alditol ⇌ H+ + NADH + Aldose  (cytosol)

12. Alditol:NADP+ 1-oxidoreductase (rxn06253_c0), EC 1.1.1.21, 1.1.1.139
   NADP + Alditol ⇌ H+ + NADPH + Aldose  (cytosol)

13. galactitol:NAD+ 1-oxidoreductase (rxn11551_c0), EC 1.1.1.21, 1.1.1.139
   H+ + NADH + Galactose ⇌ NAD + Dulcose  (cytosol)

14. galactitol:NADP+ 1-oxidoreductase (rxn11552_c0), EC 1.1.1.21, 1.1.1.139
   H+ + NADPH + Galactose ⇌ NADP + Dulcose  (cytosol)

15. galactitol:NAD+ 1-oxidoreductase (rxn15122_c0), EC 1.1.1.21, 1.1.1.139
   H+ + NADH + beta D-Galactose ⇌ NAD + Dulcose  (cytosol)

16. galactitol:NAD+ 1-oxidoreductase (rxn15123_c0), EC 1.1.1.21, 1.1.1.139
   H+ + NADH + alpha-D-Galactose ⇌ NAD + Dulcose  (cytosol)

17. galactitol:NADP+ 1-oxidoreductase (rxn15126_c0), EC 1.1.1.21, 1.1.1.139
   H+ + NADPH + beta D-Galactose ⇌ NADP + Dulcose  (cytosol)

18. galactitol:NADP+ 1-oxidoreductase (rxn15127_c0), EC 1.1.1.21, 1.1.1.139
   H+ + NADPH + alpha-D-Galactose ⇌ NADP + Dulcose  (cytosol)

19. xylitol:NADP+ oxidoreductase (rxn15189_c0), EC 1.1.1.21, 1.1.1.139
   NADP + Xylitol ⇌ H+ + NADPH + alpha-D-Xylose  (cytosol)

20. xylitol:NADP+ oxidoreductase (rxn15190_c0), EC 1.1.1.21, 1.1.1.139
   NADP + Xylitol ⇌ H+ + NADPH + beta-D-Xylose  (cytosol)

21. L-Arabitol:NAD+ 1-oxidoreductase (rxn15238_c0), EC 1.1.1.21, 1.1.1.139
   NAD + L-Lyxitol ⇌ H+ + NADH + beta-L-Arabinose  (cytosol)

22. L-Arabitol:NADP+ 1-oxidoreductase (rxn15240_c0), EC 1.1.1.21, 1.1.1.139
   NADP + L-Lyxitol ⇌ H+ + NADPH + beta-L-Arabinose  (cytosol)

23. L-Arabitol:NAD+ 1-oxidoreductase (rxn15239_c0), EC 1.1.1.21, 1.1.1.139
   NAD + L-Lyxitol ⇌ H+ + NADH + alpha-L-Arabinose  (cytosol)

24. L-Arabitol:NADP+ 1-oxidoreductase (rxn15241_c0), EC 1.1.1.21, 1.1.1.139
   NADP + L-Lyxitol ⇌ H+ + NADPH + alpha-L-Arabinose  (cytosol)

25. Propane-1,2-diol:NAD+ 1-oxidoreductase (rxn15345_c0), EC 1.1.1.21, 1.1.1.139
   NADP + (2S)-propane-1,2-diol ⇌ H+ + NADPH + L-Lactaldehyde  (cytosol)

26. Propane-1,2-diol:NAD+ 1-oxidoreductase (rxn15346_c0), EC 1.1.1.21, 1.1.1.139
   NADP + (R)-1,2-Propanediol ⇌ H+ + NADPH + D-Lactaldehyde  (cytosol)